A KEGG organism pathway
Organism: Puntigrus tetrazona (Sumatra barb) (Eukaryotes > Animals > Fishes > Cypriniformes)
The steps and any description are KEGG's general ones. This genome's genes are matched to them by orthology.

Reaction sequence 1
Step 1: Acetyl-CoA <=> Acetoacetyl-CoA. 2 Acetyl-CoA <=> CoA + Acetoacetyl-CoA (R00238, EC 2.3.1.9). Catalysed by acetyl-CoA C-acetyltransferase: acat2 (122324307), acat1 (122331821).
Step 2: Acetoacetyl-CoA + Acetyl-CoA => (S)-3-Hydroxy-3-methylglutaryl-CoA. (S)-3-Hydroxy-3-methylglutaryl-CoA + CoA <=> Acetyl-CoA + H2O + Acetoacetyl-CoA (R01978, EC 2.3.3.10). Catalysed by hydroxymethylglutaryl-CoA synthase: hmgcs1 (122352877).
Step 3: (S)-3-Hydroxy-3-methylglutaryl-CoA => (R)-Mevalonate. (R)-Mevalonate + CoA + 2 NADP+ <=> (S)-3-Hydroxy-3-methylglutaryl-CoA + 2 NADPH + 2 H+ (R02082, EC 1.1.1.34). Catalysed by hydroxymethylglutaryl-CoA reductase (NADPH): 122332519, hmgcra (122345041).
Step 4: (R)-Mevalonate => (R)-5-Phosphomevalonate. ATP + (R)-Mevalonate <=> ADP + (R)-5-Phosphomevalonate (R02245, EC 2.7.1.36). Catalysed by mevalonate kinase: mvk (122345811).
Step 5: (R)-5-Phosphomevalonate => (R)-5-Diphosphomevalonate. ATP + (R)-5-Phosphomevalonate <=> ADP + (R)-5-Diphosphomevalonate (R03245, EC 2.7.4.2). Catalysed by phosphomevalonate kinase: pmvk (122360210).
Step 6: (R)-5-Diphosphomevalonate => Isopentenyl diphosphate. ATP + (R)-5-Diphosphomevalonate <=> ADP + Orthophosphate + Isopentenyl diphosphate + CO2 (R01121, EC 4.1.1.33). Catalysed by diphosphomevalonate decarboxylase: mvda (122362461).
Step 7: Isopentenyl diphosphate <=> Dimethylallyl diphosphate (R01123, EC 5.3.3.2). Catalysed by isopentenyl-diphosphate Delta-isomerase: idi1 (122329521).

Reaction sequence 2
Step 1: Dimethylallyl diphosphate + Isopentenyl diphosphate => Geranyl diphosphate. Dimethylallyl diphosphate + Isopentenyl diphosphate <=> Diphosphate + Geranyl diphosphate (R01658, EC 2.5.1.1). Catalysed by farnesyl diphosphate synthase: fdps (122360158); geranylgeranyl diphosphate synthase, type III: ggps1 (122356924).
Step 2: Geranyl diphosphate + Isopentenyl diphosphate => trans,trans-Farnesyl diphosphate. Geranyl diphosphate + Isopentenyl diphosphate <=> Diphosphate + trans,trans-Farnesyl diphosphate (R02003, EC 2.5.1.10). Catalysed by farnesyl diphosphate synthase: fdps; geranylgeranyl diphosphate synthase, type III: ggps1.
Step 3: trans,trans-Farnesyl diphosphate + Isopentenyl diphosphate => Geranylgeranyl diphosphate. trans,trans-Farnesyl diphosphate + Isopentenyl diphosphate <=> Diphosphate + Geranylgeranyl diphosphate (R02061, EC 2.5.1.29). Catalysed by geranylgeranyl diphosphate synthase, type III: ggps1.

Further reactions
  trans,trans-Farnesyl diphosphate => ditrans,polycis-Polyprenyl diphosphate. trans,trans-Farnesyl diphosphate + n Isopentenyl diphosphate <=> ditrans,polycis-Polyprenyl diphosphate + n Diphosphate (R05556, EC 2.5.1.87). Catalysed by ditrans,polycis-polyprenyl diphosphate synthase: dhdds (122359909); dehydrodolichyl diphosphate syntase complex subunit NUS1: nus1 (122325371).
  trans,trans-Farnesyl diphosphate => all-trans-Decaprenyl diphosphate. trans,trans-Farnesyl diphosphate + 7 Isopentenyl diphosphate <=> all-trans-Decaprenyl diphosphate + 7 Diphosphate (R09249, EC 2.5.1.91). Catalysed by decaprenyl-diphosphate synthase subunit 1: pdss1 (122329963); decaprenyl-diphosphate synthase subunit 2: pdss2 (122356095).
  trans,trans-Farnesyl diphosphate => S-Farnesyl protein. trans,trans-Farnesyl diphosphate + Protein-cysteine <=> S-Farnesyl protein + Diphosphate (R09844, EC 2.5.1.58). Catalysed by protein farnesyltransferase subunit beta: fntb (122324481); protein farnesyltransferase/geranylgeranyltransferase type-1 subunit alpha: fnta (122357157).
  S-Farnesyl protein => Protein C-terminal S-farnesyl-L-cysteine. S-Farnesyl protein + H2O <=> Protein C-terminal S-farnesyl-L-cysteine + Peptide (R09845, EC 3.4.24.84). Catalysed by STE24 endopeptidase: zmpste24 (122362165); intramembrane prenyl-peptidase: rce1a (122349432).
  Protein C-terminal S-farnesyl-L-cysteine => Protein C-terminal S-farnesyl-L-cysteine methyl ester. S-Adenosyl-L-methionine + Protein C-terminal S-farnesyl-L-cysteine <=> S-Adenosyl-L-homocysteine + Protein C-terminal S-farnesyl-L-cysteine methyl ester (R04496, EC 2.1.1.100). Catalysed by protein-S-isoprenylcysteine O-methyltransferase: icmt (122329203).
  Farnesylcysteine => 2-trans,6-trans-Farnesal. Farnesylcysteine + Oxygen + H2O <=> 2-trans,6-trans-Farnesal + L-Cysteine + Hydrogen peroxide (R09562, EC 1.8.3.5, 1.8.3.6). Catalysed by prenylcysteine oxidase / farnesylcysteine lyase: 122352888, pcyox1 (122352889).

This pathway is Terpenoid backbone biosynthesis - Puntigrus tetrazona (Sumatra barb).
KEGG pathway ptet00900
Class: Metabolism > Metabolism of terpenoids and polyketides

Modules complete in this genome
  C10-C20 isoprenoid biosynthesis, non-plant eukaryotes (M00367)
  C5 isoprenoid biosynthesis, mevalonate pathway (M00095)
